Pathway: Nicotinate and nicotinamide metabolism - Candidatus Endoriftia persephonae
KEGG pathway eps00760
Organism: Candidatus Endoriftia persephonae (Prokaryotes > Bacteria > other Gammaproteobacteria > Endoriftia)
Derived from the reference map by orthology, which does not show that the pathway is active here.
Class: Metabolism > Metabolism of cofactors and vitamins

NAD biosynthesis, aspartate => quinolinate => NAD (module M00115, complete in this genome):
Step 1: L-Aspartate => Iminoaspartate. L-Aspartate + Oxygen <=> Iminoaspartate + Hydrogen peroxide (R00481, EC 1.4.3.16). Catalysed by L-aspartate oxidase: nadB (L0Y14_08085).
Step 2: Iminoaspartate => Quinolinate. Quinolinate + 2 H2O + Orthophosphate <=> Iminoaspartate + Glycerone phosphate (R04292, EC 2.5.1.72). Catalysed by quinolinate synthase: nadA (L0Y14_02670).
Step 3: Quinolinate => Nicotinate D-ribonucleotide. Nicotinate D-ribonucleotide + Diphosphate + CO2 <=> Quinolinate + 5-Phospho-alpha-D-ribose 1-diphosphate (R03348, EC 2.4.2.19). Catalysed by nicotinate-nucleotide pyrophosphorylase (carboxylating): nadC (L0Y14_14315).
Step 4: Nicotinate D-ribonucleotide <=> Deamino-NAD+. ATP + Nicotinate D-ribonucleotide <=> Diphosphate + Deamino-NAD+ (R03005, EC 2.7.7.18). Catalysed by nicotinate-nucleotide adenylyltransferase: nadD (L0Y14_00685).
Step 5: Deamino-NAD+ => NAD+. ATP + Deamino-NAD+ + L-Glutamine + H2O <=> AMP + Diphosphate + NAD+ + L-Glutamate (R00257, EC 6.3.5.1). Catalysed by NAD+ synthase (glutamine-hydrolysing): L0Y14_14175.

Further reactions:
Nicotinate D-ribonucleotide => Nicotinate D-ribonucleoside. Nicotinate D-ribonucleotide + H2O <=> Nicotinate D-ribonucleoside + Orthophosphate (R03346, EC 3.1.3.5). Catalysed by 5'/3'-nucleotidase: surE (L0Y14_04655).
Nicotinamide D-ribonucleotide <=> NAD+. ATP + Nicotinamide D-ribonucleotide <=> Diphosphate + NAD+ (R00137, EC 2.7.7.18). Catalysed by nicotinate-nucleotide adenylyltransferase: nadD.
NAD+ => NADP+. ATP + NAD+ <=> ADP + NADP+ (R00104, EC 2.7.1.23). Catalysed by NAD+ kinase: L0Y14_11235.
NAD+ <=> NADP+. NADPH + NAD+ + H+ <=> NADP+ + NADH + H+ (R13176, EC 7.1.1.1). Catalysed by proton-translocating NAD(P)+ transhydrogenase subunit alpha: L0Y14_10030, L0Y14_10035, L0Y14_12020; proton-translocating NAD(P)+ transhydrogenase subunit beta: L0Y14_10025, pntB (L0Y14_12025).
Nicotinamide D-ribonucleotide => Nicotinate D-ribonucleotide. Nicotinamide D-ribonucleotide + H2O <=> Nicotinate D-ribonucleotide + Ammonia (R02322, EC 3.5.1.42). Catalysed by nicotinamide-nucleotide amidase: pncC (L0Y14_02860).
Nicotinamide D-ribonucleotide => Nicotinamide-beta-riboside. Nicotinamide D-ribonucleotide + H2O <=> Nicotinamide-beta-riboside + Orthophosphate (R02323, EC 3.1.3.5). Catalysed by 5'/3'-nucleotidase: surE.

Compounds on the reference map, across all species:
NAD+; NADP+; Pyruvate; Succinate; L-Aspartate; Glycerone phosphate; Fumarate; Nicotinamide; Propanoate; Succinate semialdehyde; Nicotinate; 4-Aminobutanoate; Nicotinamide D-ribonucleotide; Nicotine; Deamino-NAD+; 2,3-Dimethylmaleate; 6-Hydroxynicotinate; (S)-6-Hydroxynicotine; 2,5-Dihydroxypyridine; Nicotinate D-ribonucleotide; 6-Hydroxypseudooxynicotine; Maleic acid; Maleamate; Methylitaconate; 1-Methylnicotinamide; 2-Methyleneglutarate; (R)-6-Hydroxynicotine; 2,6-Dihydroxypyridine; Nicotinamide-beta-riboside; 2,3,6-Trihydroxypyridine; (2R,3S)-2,3-Dimethylmalate; Quinolinate; 6-Oxo-1,4,5,6-tetrahydronicotinate; Nicotinurate; Iminoaspartate; Nicotinate D-ribonucleoside; N1-Methyl-2-pyridone-5-carboxamide; N1-Methyl-4-pyridone-5-carboxamide; 1-Methylpyrrolinium; 2,6-Dihydroxynicotinate; 2,6-Dihydroxypseudooxynicotine; 4-Methylaminobutyrate; 2,6-Dihydroxy-N-methylmyosmine; Blue pigment; 2-Formylglutarate; (R)-Nicotine; (S)-2-(Hydroxymethyl)glutarate; N-Formylmaleamic acid; 4-Oxo-1-(3-pyridyl)-1-butanone; 3-Succinoylpyridine; 6-Hydroxy-3-succinoylpyridine; Pseudooxynicotine; 3,3'-Bipyridine-2,2',5,5',6,6'-hexol; 5-(N-Methyl-4,5-dihydro-1H-pyrrol-2-yl)pyridin-2-ol; N-Methylmyosmine

Modules complete in this genome:
NAD biosynthesis, aspartate => quinolinate => NAD (M00115)

Related pathways:
Citrate cycle (TCA cycle); Alanine, aspartate and glutamate metabolism; Tryptophan metabolism; Pyruvate metabolism; C5-Branched dibasic acid metabolism
